One subsystem of EMBL GEMs Gordonia soli NBRC 108243, a genome-scale metabolic model of Gordonia soli NBRC 108243: 4 reactions and 3 genes.
The model file names no subsystems; reactions are grouped by the subsystem or pathway that their identifiers have in BiGG, VMH, KEGG or MetaCyc, so a group may be only a fragment of its pathway.

1. Murein polymerizing transglycosylase
   2 Undecaprenyl-diphospho-N-acetylmuramoyl-(N-acetylglucosamine)-L-ala-D-glu-meso-2,6-diaminopimeloyl-D-ala-D-ala [cytosol] => 2 H+ [cytosol] + 2 Undecaprenyl diphosphate [cytosol] + Two linked disacharide pentapeptide murein units (uncrosslinked, middle of chain) [periplasm]
   Genes: WP_007617527.1

2. Murein polymerizing transglycosylase 2 (three linked units)
   Undecaprenyl-diphospho-N-acetylmuramoyl-(N-acetylglucosamine)-L-ala-D-glu-meso-2,6-diaminopimeloyl-D-ala-D-ala [cytosol] + Two linked disacharide pentapeptide murein units (uncrosslinked, middle of chain) [periplasm] => H+ [cytosol] + Undecaprenyl diphosphate [cytosol] + Three linked disacharide pentapeptide murein units (uncrosslinked, middle of chain) [periplasm]

3. Murein crosslinking transpeptidase 1A:(A2pm->D-ala) (periplasm)
   Three linked disacharide pentapeptide murein units (uncrosslinked, middle of chain) => 2 D-Alanine + Three disacharide linked murein units (pentapeptide crosslinked tetrapeptide (A2pm->D-ala) tetrapeptide corsslinked tetrapeptide (A2pm->D-ala)) (middle of chain)  (periplasm)
   Genes: WP_007621920.1

4. Murein D,D-carboxypeptidase (murein5px4px4p) (periplasm), EC 3.4.16.4
   H2O + Three disacharide linked murein units (pentapeptide crosslinked tetrapeptide (A2pm->D-ala) tetrapeptide corsslinked tetrapeptide (A2pm->D-ala)) (middle of chain) => D-Alanine + Three disacharide linked murein units (tetrapeptide crosslinked tetrapeptide (A2pm->D-ala) & tetrapeptide corsslinked tetrapeptide (A2pm->D-ala)) (middle of chain)  (periplasm)
   Genes: WP_040510084.1

Genes: WP_007621920.1, WP_040510084.1, WP_007617527.1

Subsystem: Murein Biosynthesis